Trehalose biosynthesis in Nakamurella aerolata

Class: Glycan biosynthesis. Proteins placed by automatic annotation (unreviewed entries).

Other members. Genes: treZ (HKD39_01330, A0A849ABW1)
